A KEGG organism pathway
Organism: Leopardus geoffroyi (Geoffroy's cat) (Eukaryotes > Animals > Mammals > Carnivora)
The steps and any description are KEGG's general ones. This genome's genes are matched to them by orthology.

Reaction sequence 1 (genes listed for only part of it)
(1) L-Methionine => S-Adenosyl-L-methionine. Orthophosphate + Diphosphate + S-Adenosyl-L-methionine <=> ATP + L-Methionine + H2O (R00177, EC 2.5.1.6). Catalysed by S-adenosylmethionine synthetase: MAT1A (123576680), MAT2A (123581051), MAT2B (123611073).
(2) S-Adenosyl-L-methionine => S-Adenosylmethioninamine. S-Adenosyl-L-methionine + H+ <=> S-Adenosylmethioninamine + CO2 (R00178, EC 4.1.1.50). Catalysed by S-adenosylmethionine decarboxylase: AMD1 (123608857).
(3) S-Adenosylmethioninamine => 5'-Methylthioadenosine. S-Adenosylmethioninamine + Putrescine <=> 5'-Methylthioadenosine + Spermidine (R01920, EC 2.5.1.16). Catalysed by spermidine synthase: SRM (123597176).
(4) 5'-Methylthioadenosine => 5-Methylthio-D-ribose. Reaction R01401. No gene is listed for this step.
(5) 5-Methylthio-D-ribose => S-Methyl-5-thio-D-ribose 1-phosphate. Reaction R04143. No gene is listed for this step.
  Alternative to steps 4-5: 5'-Methylthioadenosine => S-Methyl-5-thio-D-ribose 1-phosphate. 5'-Methylthioadenosine + Orthophosphate <=> Adenine + S-Methyl-5-thio-D-ribose 1-phosphate (R01402, EC 2.4.2.28). Catalysed by 5'-methylthioadenosine phosphorylase: MTAP (123592517); purine-nucleoside/S-methyl-5'-thioadenosine phosphorylase / adenosine deaminase: LACC1 (123597829).
(6) S-Methyl-5-thio-D-ribose 1-phosphate <=> S-Methyl-5-thio-D-ribulose 1-phosphate (R04420, EC 5.3.1.23). Catalysed by methylthioribose-1-phosphate isomerase: MRI1 (123605379).
(7) S-Methyl-5-thio-D-ribulose 1-phosphate => 2,3-Diketo-5-methylthiopentyl-1-phosphate. S-Methyl-5-thio-D-ribulose 1-phosphate <=> 2,3-Diketo-5-methylthiopentyl-1-phosphate + H2O (R07392, EC 4.2.1.109). Catalysed by methylthioribulose-1-phosphate dehydratase: APIP (123601583).
(8) 2,3-Diketo-5-methylthiopentyl-1-phosphate => 2-Hydroxy-3-keto-5-methylthiopentenyl-1-phosphate. Reaction R07393. No gene is listed for this step.
(9) 2-Hydroxy-3-keto-5-methylthiopentenyl-1-phosphate => 1,2-Dihydroxy-5-(methylthio)pent-1-en-3-one. Reaction R07394. No gene is listed for this step.
  Alternative to steps 8-9: 2,3-Diketo-5-methylthiopentyl-1-phosphate => 1,2-Dihydroxy-5-(methylthio)pent-1-en-3-one. 2,3-Diketo-5-methylthiopentyl-1-phosphate + H2O <=> 1,2-Dihydroxy-5-(methylthio)pent-1-en-3-one + Orthophosphate (R07395, EC 3.1.3.77). Catalysed by enolase-phosphatase E1: ENOPH1 (123595774).
(10) 1,2-Dihydroxy-5-(methylthio)pent-1-en-3-one => 4-Methylthio-2-oxobutanoic acid. 1,2-Dihydroxy-5-(methylthio)pent-1-en-3-one + Oxygen <=> 4-Methylthio-2-oxobutanoic acid + Formate (R07364, EC 1.13.11.54). Catalysed by 1,2-dihydroxy-3-keto-5-methylthiopentene dioxygenase: ADI1 (123581669).
(11) 4-Methylthio-2-oxobutanoic acid => L-Methionine. 4-Methylthio-2-oxobutanoic acid + L-Glutamate <=> L-Methionine + 2-Oxoglutarate (R07396, EC 2.6.1.5). Catalysed by tyrosine aminotransferase: TAT (123579412).

Reaction sequence 2
(1) L-Methionine => S-Adenosyl-L-methionine. Reaction R00177 (MAT1A, MAT2A, MAT2B), as in step 1 of reaction sequence 1.
(2) S-Adenosyl-L-methionine => S-Adenosyl-L-homocysteine. S-Adenosyl-L-methionine + DNA cytosine <=> S-Adenosyl-L-homocysteine + 5-Methylcytosine in DNA (R04858, EC 2.1.1.37). Catalysed by DNA (cytosine-5)-methyltransferase 1: DNMT1 (123605258); DNA (cytosine-5)-methyltransferase 3: DNMT3A (123581447).
(3) S-Adenosyl-L-homocysteine => L-Homocysteine. S-Adenosyl-L-homocysteine + H2O <=> Adenosine + L-Homocysteine (R00192, EC 3.13.2.1). Catalysed by adenosylhomocysteinase: AHCY (123580286), AHCYL1 (123598406), AHCYL2 (123606846).
(4) L-Serine + L-Homocysteine => L-Cystathionine. L-Serine + L-Homocysteine <=> L-Cystathionine + H2O (R01290, EC 4.2.1.22). Catalysed by cystathionine beta-synthase: CBS (123610516).

Further reactions
  L-Cystathionine => L-Homocysteine. L-Cystathionine + H2O <=> L-Homocysteine + Ammonia + Pyruvate (R01286, EC 4.4.1.13). Catalysed by kynurenine---oxoglutarate transaminase / cysteine-S-conjugate beta-lyase / glutamine---phenylpyruvate transaminase: KYAT1 (123592512), KYAT3 (123598190).
  L-Homocysteine => L-Methionine. 5-Methyltetrahydrofolate + L-Homocysteine <=> Tetrahydrofolate + L-Methionine (R00946, EC 2.1.1.13). Catalysed by 5-methyltetrahydrofolate--homocysteine methyltransferase: MTR (123576418).
  L-Cystathionine <=> L-Cysteine. L-Cystathionine + H2O <=> L-Cysteine + Ammonia + 2-Oxobutanoate (R01001, EC 4.4.1.1). Catalysed by cystathionine gamma-lyase: CTH (123598055).
  4-Methylthio-2-oxobutanoic acid => L-Methionine. L-Methionine + H2O + Oxygen <=> 4-Methylthio-2-oxobutanoic acid + Ammonia + Hydrogen peroxide (R00648, EC 1.4.3.2). Catalysed by L-amino-acid oxidase: IL4I1 (123578718), 123596785.
  S-Adenosyl-L-methionine => S-Adenosyl-L-homocysteine. S-Adenosyl-L-methionine + Glycine <=> S-Adenosyl-L-homocysteine + Sarcosine (R00367, EC 2.1.1.20). Catalysed by glycine N-methyltransferase: GNMT (123608393).
  S-Adenosylmethioninamine => 5'-Methylthioadenosine. S-Adenosylmethioninamine + Spermidine <=> 5'-Methylthioadenosine + Spermine (R02869, EC 2.5.1.22). Catalysed by spermine synthase: SMS (123594849).
  1,2-Dihydroxy-5-(methylthio)pent-1-en-3-one => 3-(Methylthio)propanoate. 1,2-Dihydroxy-5-(methylthio)pent-1-en-3-one + Oxygen <=> 3-(Methylthio)propanoate + Formate + CO (R07363, EC 1.13.11.53). Catalysed by 1,2-dihydroxy-3-keto-5-methylthiopentene dioxygenase: ADI1.
  L-Homocysteine => L-Methionine. Betaine + L-Homocysteine <=> N,N-Dimethylglycine + L-Methionine (R02821, EC 2.1.1.5). Catalysed by betaine-homocysteine S-methyltransferase: BHMT (123607363).
  L-Homocysteine => L-Methionine. S-Methyl-L-methionine + L-Homocysteine <=> 2 L-Methionine (R11063, EC 2.1.1.10). Catalysed by homocysteine S-methyltransferase: BHMT2 (123607379).
  2-Oxobutanoate <=> (S)-2-Aminobutanoate. (S)-2-Aminobutanoate + 2-Oxoglutarate <=> 2-Oxobutanoate + L-Glutamate (R10991, EC 2.6.1.42). Catalysed by branched-chain amino acid aminotransferase: BCAT2 (123578079), BCAT1 (123591731).
  (S)-2-Aminobutanoate => gamma-L-Glutamyl-L-2-aminobutyrate. ATP + L-Glutamate + (S)-2-Aminobutanoate <=> ADP + Orthophosphate + gamma-L-Glutamyl-L-2-aminobutyrate (R10993, EC 6.3.2.2). Catalysed by glutamate---cysteine ligase catalytic subunit: GCLC (123608524); glutamate---cysteine ligase regulatory subunit: GCLM (123598256).
  gamma-L-Glutamyl-L-2-aminobutyrate => Ophthalmate. ATP + gamma-L-Glutamyl-L-2-aminobutyrate + Glycine <=> ADP + Orthophosphate + Ophthalmate (R10994, EC 6.3.2.3). Catalysed by glutathione synthase: GSS (123579579).
  2-Oxobutanoate <=> (S)-2-Aminobutanoate. L-Alanine + 2-Oxobutanoate <=> Pyruvate + (S)-2-Aminobutanoate (R10992, EC 2.6.1.44). Catalysed by alanine-glyoxylate transaminase / (R)-3-amino-2-methylpropionate-pyruvate transaminase: AGXT2 (123577996).
  L-Cysteine <=> Pyruvate. L-Cysteine + H2O <=> Hydrogen sulfide + Pyruvate + Ammonia (R00782, EC 4.4.1.1, 4.4.1.13). Catalysed by kynurenine---oxoglutarate transaminase / cysteine-S-conjugate beta-lyase / glutamine---phenylpyruvate transaminase: KYAT1, KYAT3; cystathionine gamma-lyase: CTH.
  L-Cysteine => 3-Sulfino-L-alanine. L-Cysteine + Oxygen <=> 3-Sulfino-L-alanine (R00893, EC 1.13.11.20). Catalysed by cysteine dioxygenase: CDO1 (123602033).
  3-Sulfino-L-alanine => 3-Sulfinylpyruvate. 3-Sulfino-L-alanine + 2-Oxoglutarate <=> 3-Sulfinylpyruvate + L-Glutamate (R02619, EC 2.6.1.1). Catalysed by aspartate aminotransferase, cytoplasmic: GOT1 (123576931), GOT1L1 (123589035); aspartate aminotransferase, mitochondrial: GOT2 (123579250).
  L-Cysteine <=> Mercaptopyruvate. L-Cysteine + 2-Oxoglutarate <=> Mercaptopyruvate + L-Glutamate (R00895, EC 2.6.1.3). Catalysed by cysteine transaminase: CISD1 (123576533).
  Mercaptopyruvate => 3-Mercaptolactate. 3-Mercaptolactate + NAD+ <=> Mercaptopyruvate + NADH + H+ (R03104, EC 1.1.1.27). Catalysed by L-lactate dehydrogenase: LDHB (123589948), 123601459.
  Mercaptopyruvate => Pyruvate. Mercaptopyruvate + Thioredoxin <=> Hydrogen sulfide + Pyruvate + Thioredoxin disulfide (R03105, EC 2.8.1.2). Catalysed by thiosulfate/3-mercaptopyruvate sulfurtransferase: TST (123592035), MPST (123592036).
  L-Cysteine <=> Mercaptopyruvate. L-Cysteine + 2-Oxoglutarate <=> Mercaptopyruvate + Glutamate (R00896, EC 2.6.1.1). Catalysed by aspartate aminotransferase, cytoplasmic: GOT1, GOT1L1; aspartate aminotransferase, mitochondrial: GOT2.
  L-Cysteate <=> 3-Sulfopyruvate. L-Cysteate + 2-Oxoglutarate <=> 3-Sulfopyruvate + L-Glutamate (R02433, EC 2.6.1.1). Catalysed by aspartate aminotransferase, cytoplasmic: GOT1, GOT1L1; aspartate aminotransferase, mitochondrial: GOT2.
  L-Cystine => Thiocysteine. L-Cystine + H2O <=> Pyruvate + Ammonia + Thiocysteine (R02408, EC 4.4.1.1, 4.4.1.13). Catalysed by kynurenine---oxoglutarate transaminase / cysteine-S-conjugate beta-lyase / glutamine---phenylpyruvate transaminase: KYAT1, KYAT3; cystathionine gamma-lyase: CTH.
  L-Serine => Dehydroalanine. L-Serine <=> Dehydroalanine + H2O (R00590, EC 4.3.1.17). Catalysed by L-serine/L-threonine ammonia-lyase: SDSL (123587641), SDS (123588566).
  O-Phospho-L-serine <=> 3-Phosphonooxypyruvate. O-Phospho-L-serine + 2-Oxoglutarate <=> 3-Phosphonooxypyruvate + L-Glutamate (R04173, EC 2.6.1.52). Catalysed by phosphoserine aminotransferase: PSAT1 (123593610).
  3-Phosphonooxypyruvate <=> 3-Phospho-D-glycerate. 3-Phospho-D-glycerate + NAD+ <=> 3-Phosphonooxypyruvate + NADH + H+ (R01513, EC 1.1.1.95). Catalysed by D-3-phosphoglycerate dehydrogenase / 2-oxoglutarate reductase: PHGDH (123598560).
  (2R)-3-Sulfolactate <=> 3-Sulfopyruvate. (2R)-3-Sulfolactate + NAD+ <=> 3-Sulfopyruvate + NADH + H+ (R07136, EC 1.1.1.37). Catalysed by malate dehydrogenase: MDH1 (123580851); malate dehydrogenase: MDH2 (123588952).

Name of this pathway: Cysteine and methionine metabolism - Leopardus geoffroyi (Geoffroy's cat)
KEGG pathway lgf00270
Class: Metabolism > Amino acid metabolism

Modules complete in this genome
  Methionine degradation (M00035)
  Methionine salvage pathway (M00034)
  Cysteine biosynthesis, homocysteine + serine => cysteine (M00338)
